A KEGG organism pathway
Organism: Moniliophthora roreri (Eukaryotes > Fungi > Basidiomycetes > Agaricomycetes)
Derived from the reference map by orthology, which does not show that the pathway is active here.

[Reactions]
* L-Glutamate => L-Glutamyl 5-phosphate. ATP + L-Glutamate <=> ADP + L-Glutamyl 5-phosphate (R00239, EC 2.7.2.11). Catalysed by glutamate 5-kinase: Moror_3559.
* L-Glutamyl 5-phosphate => L-Glutamate 5-semialdehyde. L-Glutamate 5-semialdehyde + Orthophosphate + NADP+ <=> L-Glutamyl 5-phosphate + NADPH + H+ (R03313, EC 1.2.1.41). Catalysed by glutamate-5-semialdehyde dehydrogenase: Moror_17338.

Name of this pathway: Carbapenem biosynthesis - Moniliophthora roreri
KEGG pathway mrr00332
Class: Metabolism > Biosynthesis of other secondary metabolites
